Pseudomonas sp. THAF42

Carbohydrate-active enzymes of this genome, by CAZy family (locus or protein name [GenBank protein]).
Taxonomy ID: 2587859
Lineage: cellular organisms; Bacteria; Pseudomonadati; Pseudomonadota; Gammaproteobacteria; Pseudomonadales; Pseudomonadaceae; Pseudomonas; unclassified Pseudomonas
Glycoside Hydrolases (GH) in 16 proteins; GlycosylTransferases (GT) in 32 proteins; Polysaccharide Lyases (PL) in 5 proteins; Carbohydrate Esterases (CE) in 3 proteins; Carbohydrate-Binding Modules (CBM) in 5 proteins

GH3
  FIU98_07975 (NagZ) [QFT41708.1]
  FIU98_13095 (BglX) [QFT42700.1]
GH13
  FIU98_17915 (GtfA) [QFT43643.1]
GH23
  FIU98_11265 (Mltf1) [QFT42342.1]
  FIU98_07900 (Slt2) [QFT41693.1]
  FIU98_18100 (Mltf3) [QFT43680.1]
  FIU98_01025 (Slt1) [QFT40341.1]
GH23+CBM50+CBM50+CBM50
  FIU98_10620 (MltD) [QFT42217.1]
GH73
  FIU98_15390 (FlgJ) [QFT43149.1]
GH103
  FIU98_20235 (Mltb2) [QFT44092.1]
  FIU98_20205 (Mltb1) [QFT44086.1]
GH114
  FIU98_01375 [QFT40410.1]
GH166+CE21
  FIU98_01110 [QFT40358.1]
GH186
  FIU98_13090 (MdoG) [QFT42699.1]
GHnc
  FIU98_08190 [QFT41751.1]
  FIU98_20230 [QFT44091.1]
GT2
  FIU98_09655 (Wbbl2) [QFT42036.1]
  FIU98_05105 [QFT41145.1]
  FIU98_03995 [QFT40924.1]
  FIU98_13085 (OpgH) [QFT42698.1]
  FIU98_04020 [QFT40929.1]
  FIU98_04000 (Wbbl1) [QFT40925.1]
  FIU98_15635 [QFT43197.1]
  FIU98_09665 [QFT42038.1]
GT2+GT2+GT2
  FIU98_15295 (HyaD) [QFT43130.1]
GT4
  FIU98_02875 (RfaG) [QFT40707.1]
  FIU98_09400 (Mgta2) [QFT41985.1]
  FIU98_05005 (Mgta1) [QFT41125.1]
  FIU98_02905 (PglJ) [QFT40713.1]
  FIU98_09660 [QFT42037.1]
  FIU98_04025 (PimB) [QFT40930.1]
  FIU98_01135 (MshA) [QFT40363.1]
GT9
  FIU98_02870 (RfaC) [QFT40706.1]
  FIU98_02865 (RfaF) [QFT40705.1]
GT19
  FIU98_16360 (LpxB) (fragment) [QFT43334.1]
GT20
  FIU98_16865 (GgpS) [QFT43434.1]
GT25
  FIU98_02915 [QFT40715.1]
GT28
  FIU98_04725 (MurG) [QFT41069.1]
GT30
  FIU98_03020 (WaaA) [QFT40736.1]
GT51
  FIU98_03645 (PbpF) [QFT40858.1]
  FIU98_02685 (MrcA) [QFT40670.1]
  FIU98_18970 (MrcB) [QFT43845.1]
  FIU98_22175 (Pbpg2) [QFT44465.1]
GT73
  FIU98_02925 [QFT40717.1]
GT104
  FIU98_12240 [QFT42533.1]
GT119
  FIU98_04720 (FtsW) [QFT41068.1]
  FIU98_20240 (MrdB) [QFT44093.1]
GT121
  FIU98_02920 [QFT40716.1]
PL5
  FIU98_15675 (Algl2) [QFT43205.1]
  FIU98_05075 (Algl1) [QFT41139.1]
PL7
  FIU98_12390 (Alya2) [QFT42562.1]
  FIU98_15685 (Alya3) [QFT43207.1]
  FIU98_02235 (Alya1) [QFT40580.1]
CE4
  FIU98_14915 (PgdA) [QFT43054.1]
CE11
  FIU98_04755 (LpxC) [QFT41075.1]
CBM50
  FIU98_03125 (Amic1) [QFT40757.1]
  FIU98_00210 [QFT40180.1]
  FIU98_02015 [QFT40536.1]
  FIU98_16265 (NlpD) [QFT43315.1]